Porphyrin metabolism - Penaeus japonicus (kuruma prawn)
KEGG pathway pja00860
Organism: Penaeus japonicus (kuruma prawn) (Eukaryotes > Animals > other Arthropods > Crustaceans)
Projected from a reference pathway through KEGG orthologs, so not all of it need apply to this organism.
Class: Metabolism > Metabolism of cofactors and vitamins

Porphyrins are a group of chemical compounds with the backbone ring structure consisting of four linked pyrrole units. Metal complexes of porphyrins, as well as those of corrinoids with the one-carbon shorter ring structure, play important biological roles. They include iron-containing heme, magnesium-containing chlorophyll, nickel-containing coenzyme F430 and cobalt-containing cobamide (such as vitamin B12 coenzyme) as shown in this map.

Heme biosynthesis, animals and fungi, glycine => heme (module M00868, complete in this genome):
1) Glycine => 5-Aminolevulinate. Succinyl-CoA + Glycine <=> 5-Aminolevulinate + CoA + CO2 (R00830, EC 2.3.1.37). Catalysed by 5-aminolevulinate synthase: Alas (122256682).
2) 5-Aminolevulinate => Porphobilinogen. 2 5-Aminolevulinate <=> Porphobilinogen + 2 H2O (R00036, EC 4.2.1.24). Catalysed by porphobilinogen synthase: Pbgs (122264352).
3) Porphobilinogen => Hydroxymethylbilane. 4 Porphobilinogen + H2O <=> Hydroxymethylbilane + 4 Ammonia (R00084, EC 2.5.1.61). Catalysed by hydroxymethylbilane synthase: Hmbs (122256310).
4) Hydroxymethylbilane => Uroporphyrinogen III. Hydroxymethylbilane <=> Uroporphyrinogen III + H2O (R03165, EC 4.2.1.75). Catalysed by uroporphyrinogen-III synthase: 122252427.
5) Uroporphyrinogen III => Coproporphyrinogen III. Uroporphyrinogen III <=> Coproporphyrinogen III + 4 CO2 (R03197, EC 4.1.1.37). Catalysed by uroporphyrinogen decarboxylase: Urod (122247127).
6) Coproporphyrinogen III => Protoporphyrinogen IX. Coproporphyrinogen III + Oxygen <=> Protoporphyrinogen IX + 2 CO2 + 2 H2O (R03220, EC 1.3.3.3). Catalysed by coproporphyrinogen III oxidase: Coprox (122259122).
7) Protoporphyrinogen IX => Protoporphyrin. Protoporphyrinogen IX + 3 Oxygen <=> Protoporphyrin + 3 Hydrogen peroxide (R03222, EC 1.3.3.4). Catalysed by protoporphyrinogen/coproporphyrinogen III oxidase: Ppox (122247804).
8) Protoporphyrin => Heme. Protoporphyrin + Fe2+ <=> Heme + 2 H+ (R00310, EC 4.98.1.1). Catalysed by protoporphyrin/coproporphyrin ferrochelatase: FeCH (122245465).

Heme biosynthesis, bacteria, glutamyl-tRNA => coproporphyrin III => heme (module M00926, partly present):
1) L-Glutamyl-tRNA(Glu) => (S)-4-Amino-5-oxopentanoate. Reaction R04109. No gene is listed for this step.
2) (S)-4-Amino-5-oxopentanoate => 5-Aminolevulinate. Reaction R02272. No gene is listed for this step.
3) 5-Aminolevulinate => Porphobilinogen. Reaction R00036 (Pbgs), as in step 2 of module M00868.
4) Porphobilinogen => Hydroxymethylbilane. Reaction R00084 (Hmbs), as in step 3 of module M00868.
5) Hydroxymethylbilane => Uroporphyrinogen III. Reaction R03165 (122252427), as in step 4 of module M00868.
6) Uroporphyrinogen III => Coproporphyrinogen III. Reaction R03197 (Urod), as in step 5 of module M00868.
7) Coproporphyrinogen III => Coproporphyrin III. Coproporphyrinogen III + 3 Oxygen <=> Coproporphyrin III + 3 Hydrogen peroxide (R04178, EC 1.3.3.15). Catalysed by protoporphyrinogen/coproporphyrinogen III oxidase: Ppox.
8) Coproporphyrin III => Fe-coproporphyrin III. Fe-coproporphyrin III + 2 H+ <=> Coproporphyrin III + Fe2+ (R11329, EC 4.99.1.9). Catalysed by protoporphyrin/coproporphyrin ferrochelatase: FeCH.
9) Fe-coproporphyrin III => Heme. Reaction R11522. No gene is listed for this step.

Further reactions:
  L-Glutamate => L-Glutamyl-tRNA(Glu). tRNA(Glu) + L-Glutamate + ATP <=> L-Glutamyl-tRNA(Glu) + Diphosphate + AMP (R05578, EC 6.1.1.17). Catalysed by glutamyl-tRNA synthetase: GluRS-m (122264815); bifunctional glutamyl/prolyl-tRNA synthetase: GluProRS (122250316).
  Uroporphyrinogen I => Coproporphyrinogen I. Uroporphyrinogen I <=> Coproporphyrinogen I + 4 CO2 (R04972, EC 4.1.1.37). Catalysed by uroporphyrinogen decarboxylase: Urod.
  Chlorophyll a => Chlorophyllide. Chlorophyll a + H2O <=> Chlorophyllide + Phytol (R05618, EC 3.1.1.14). Catalysed by chlorophyllase: LOC122256068 (122256068), LOC122263317 (122263317).
  Chlorophyll b => Chlorophyllide b. Chlorophyll b + H2O <=> Chlorophyllide b + Phytol (R09068, EC 3.1.1.14). Catalysed by chlorophyllase: LOC122256068, LOC122263317.
  Heme <=> Biliverdin + Fe2+. Heme + 3 [Reduced NADPH---hemoprotein reductase] + 3 Oxygen <=> Biliverdin + CO + Fe2+ + 3 [Oxidized NADPH---hemoprotein reductase] + 3 H2O (R00311, EC 1.14.14.18). Catalysed by heme oxygenase 2: Ho (122260090).
  Fe2+ => Fe3+. Oxygen + 4 Fe2+ + 4 H+ <=> 4 Fe3+ + 2 H2O (R00078, EC 1.16.3.1). Catalysed by ferritin heavy chain: 122245660, 122245670, 122246595, 122256452, 122256453; frataxin: fh (122249404).
  Bilirubin => Bilirubin beta-diglucuronide. 2 UDP-glucuronate + Bilirubin <=> 2 UDP + Bilirubin beta-diglucuronide (R02389, EC 2.4.1.17). Catalysed by glucuronosyltransferase: 122244973, 122247038, 122256184, 122256451, 122256979, 122262574, 122263297, 122263300, 122263301, 122263303, 122268167.
  Bilirubin beta-diglucuronide => D-Urobilinogen. Bilirubin beta-diglucuronide + 2 H2O + 3 Reduced acceptor <=> D-Urobilinogen + 2 D-Glucuronate + 3 Acceptor (R04979, EC 3.2.1.31). Catalysed by beta-glucuronidase: 122243970, 122249289.
  Heme => Cytochrome c. Cytochrome c <=> Apocytochrome c + Heme (R02480, EC 4.4.1.17). Catalysed by cytochrome c heme-lyase: Cchl (122259829).
  Heme => Heme O. Heme + H2O + trans,trans-Farnesyl diphosphate <=> Heme O + Diphosphate (R07411, EC 2.5.1.141). Catalysed by heme o synthase: Cox10 (122266634).
  Heme O => Heme A. Heme O + H2O + 2 Acceptor <=> Heme A + 2 Reduced acceptor (R07412, EC 1.17.99.9). Catalysed by heme a synthase: 122251247.

Modules complete in this genome:
  Heme biosynthesis, animals and fungi, glycine => heme (M00868)
